PDGF pathway
Danio rerio pathway, WikiPathways WP2526
This pathway was inferred from Homo sapiens pathway WP2526.gpml (WP2526_r140649) with a 90.0% conversion rate.
Classified as: platelet-derived growth factor signaling pathway; Jak-Stat signaling pathway; cancer

PDGF belongs to the PDGF/VEGF (vascular endothelial growth factor) family, which is characterized by eight strictly conserved cysteine residues with similar spacing in between (Joukov et al., 1997; Heldin and Westermark, 1999). The A-, B-, C-, and D-chain genes of PDGF are localized to the chromosomes 7p22, 22q13, 4q31, and 11q22, respectively, and their expression is independently regulated. Two forms of the PDGF A-chain, containing 196 and 211 amino acid residues resulting from differential splicing of the transcript, are synthesized, dimerized, proteolytically processed in the Nterminus, and secreted from the cell as a ~30 kDa dimer. The PDGF B chain encoding 241 amino acid residues is dimerized, processed by additional proteolysis, and secreted as a 24 kDa dimer. The homodimers PDGF AA, BB, and the heterodimer AB contain three intrachain disulfide bonds.


Proteins on this pathway have targeted assays available via the CPTAC Assay Portal.

Interactions (the order is not curated; it follows the arrows of the diagram):
1. degradation leads to Na
2. Ca c h a n n e l is converted to [Ca²⁺+]i
3. [Ca²⁺+]i leads to pla2g4ab
4. [Ca²⁺+]i leads to [Cell proliferation]
5. plcg1 stimulates PIP2[4',5']
6. PIP2[4',5'] is converted to DAG
7. PIP2[4',5'] is converted to IP3
8. IP3 binds [Ca²⁺+]i
9. src stimulates vav2
10. src stimulates tiam1a
11. vav2 stimulates rac1a
12. rac1a stimulates pak1
13. rac1a stimulates arfip2b
14. pak1 leads to [Lamellipodia formation]
15. [Lamellipodia formation] leads to [Cell migration]
16. arfip2b leads to [Lamellipodia formation]
17. tiam1a stimulates rac1a
18. grb2a:sos1:shc1 complex -- hrasb
19. hrasb stimulates raf1a
20. raf1a stimulates map2k1
21. map2k1 stimulates map3k1
22. map2k1 stimulates ERK1/2 (mapk3, mapk1) (inhibited by cAMP)
23. map3k1 stimulates map2k4a
24. map2k4a stimulates mapk8a
25. mapk8a stimulates jun [nucleus]
26. ERK1/2 (mapk3, mapk1) stimulates elk1 [nucleus]
27. pik3r1 stimulates Na+/H+ e x c h a n g e r
28. pik3r1 stimulates RHOA
29. pik3r1 stimulates [Akt pathway]
30. pik3r1 stimulates CABZ01114581.1
31. pik3r1 stimulates rac1a
32. RHOA leads to [Actin, stress fibers and adhesion]
33. [Actin, stress fibers and adhesion] leads to [Cell migration]
34. [Akt pathway] stimulates chuk
35. chuk stimulates NFKB1
36. NFKB1 leads to nfkb1 [nucleus]
37. CABZ01114581.1 stimulates cdc42
38. cdc42 stimulates wasla
39. wasla leads to [Filopodia formation]
40. [Filopodia formation] leads to [Cell migration]
41. rasa1a stimulates hrasb
42. degradation leads to H⁺
43. Phospholipid (containing arachidonic acid) is converted to Arachidonic acid
44. Arachidonic acid leads to mt-co2 (COX2)
45. mt-co2 (COX2) stimulates PGI2
46. PGI2 stimulates cAMP
47. stat1a stimulates stat1a
48. stat1a stimulates P; P (stat3:stat1a complex)
49. P; P (stat3:stat1a complex) stimulates P; P (stat3:stat1a complex)
50. stat3 stimulates stat3
51. stat3 stimulates P; P (stat3:stat1a complex)
52. NFKBIA leads to [Degradation]

Also drawn, without a connecting line: P (ptpn11a); P (jak1); pdgfbb; pdgfrb; srfb [nucleus]; fosab [nucleus]

Genes and proteins (38): grb2a, stat1a, stat3, nfkb1, jun, rasa1a, ptpn11a, sos1, raf1a, pdgfrb, mapk8a, shc1, mapk3, map2k4a, plcg1, pdgfaa, mapk1, map3k1, pdgfbb, map2k1, hrasb, jak1, COX2, pla2g4ab, elk1, fosab, srfb, pik3r1, src, tiam1a, vav2, rac1a, arfip2b, pak1, CABZ01114581.1, cdc42, wasla, chuk

Metabolites: cAMP (HMDB0000058), DAG (LIPID MAPS LMGL02010000), PGI2 (HMDB0001335), IP3 (CHEBI:16595), PIP2[4',5'] (LIPID MAPS LMGP08010003), Ca²⁺ (CHEBI:29108), Phospholipid (containing arachidonic acid) (CHEBI:16247), [Ca²⁺+]i (CHEBI:29108), Arachidonic acid (HMDB0001043), H⁺ (CHEBI:15378), Na (CHEBI:29101)

Linked pathways: Cell proliferation; Filopodia formation; Actin, stress fibers and adhesion; Lamellipodia formation; Cell migration; Akt pathway; Degradation
Notes on components:
- jun: Synonyms: AP-1, c-Jun
- ptpn11a: Synonym: SH-PTP2
- mapk8a: Synonym: JNK1
- map2k4a: Synonym: JNKK1
- map3k1: Synonym: MEKK1
- map2k1: Originally: MP2K1 (MEK 1)
- hrasb: Synonyms: H-Ras-1, Ras
- pla2g4ab: Synonym: cPLA2
- fosab: Synonym: c-Fos
- src: Synonym: c-Src
- arfip2b: Synonym: Por1
- NFKBIA: Synonym: IkB alpha
Literature for components:
- pdgfaa: PMID 2841963, 2546599, 2557116, 2545232, 1755382, 1661577, 22512244, 21769672, 20657170, 18483217
References:
- Heldin CH et al. (1988) Structural and functional aspects of platelet-derived growth factor. Br J Cancer. PMID 2841963
- Farooqi AA et al. (2011) PDGF: the nuts and bolts of signalling toolbox. Tumour Biol. PMID 21769672
- Heldin CH (2012) Autocrine PDGF stimulation in malignancies. Ups J Med Sci. PMID 22512244
- Kawahara RS et al. (1991) PDGF and the small inducible gene (SIG) family: roles in the inflammatory response. Adv Exp Med Biol. PMID 1755382
- Claesson-Welsh L et al. (1989) Platelet-derived growth factor. Three isoforms that bind to two distinct cell surface receptors. Acta Oncol. PMID 2545232
- Heldin CH et al. (1989) Platelet-derived growth factors: a family of isoforms that bind to two distinct receptors. Br Med Bull. PMID 2557116
- Andrae J et al. (2008) Role of platelet-derived growth factors in physiology and medicine. Genes Dev. PMID 18483217
- Smith CL et al. (2010) PDGF function in diverse neural crest cell populations. Cell Adh Migr. PMID 20657170
- Hannink M et al. (1989) Structure and function of platelet-derived growth factor (PDGF) and related proteins. Biochim Biophys Acta. PMID 2546599
- Antoniades HN (1991) PDGF: a multifunctional growth factor. Baillieres Clin Endocrinol Metab. PMID 1661577